Pathway: Peroxisome - Galendromus occidentalis (western predatory mite)
KEGG pathway goe04146
Organism: Galendromus occidentalis (western predatory mite) (Eukaryotes > Animals > other Arthropods > Chelicerates)
Projected from a reference pathway through KEGG orthologs, so not all of it need apply to this organism.
Class: Cellular Processes > Transport and catabolism

Peroxisomes are essential organelles that play a key role in redox signalling and lipid homeostasis. They contribute to many crucial metabolic processes such as fatty acid oxidation, biosynthesis of ether lipids and free radical detoxification. The biogenesis of peroxisomes starts with the early peroxins PEX3, PEX16 and PEX19 and proceeds via several steps. The import of membrane proteins into peroxisomes needs PEX19 for recognition, targeting and insertion via docking at PEX3. Matrix proteins in the cytosol are recognized by peroxisomal targeting signals (PTS) and transported to the docking complex at the peroxisomal membrane. Peroxisomes' deficiencies lead to severe and often fatal inherited peroxisomal disorders (PD). PDs are usually classified in two groups. The first group is disorders of peroxisome biogenesis which include Zellweger syndrome, and the second group is single peroxisomal enzyme deficiencies.

## Interactions and regulation (reference wiring, genes placed by orthology)
- 100904077 [PEX1] is linked to 100906460 [PEX6] (relation type not given).

## Genes
- 100899479: peroxisomal membrane protein PEX16-like [K13335]
- 100908180: peroxisomal membrane protein PEX16-like [K13335]
- 100899324: peroxisomal biogenesis factor 3 [K13336]
- 100904484: peroxisomal biogenesis factor 3-like [K13336]
- 100900928: peroxisomal biogenesis factor 19 [K13337]
- 100900953: peroxisomal biogenesis factor 19-like [K13337]
- Abcd3 (100901067): ATP-binding cassette sub-family D member 3 [K05677; EC 7.6.2.4]
- 100904077: peroxisome biogenesis factor 1 [K13338; EC 3.6.4.-]
- 100906460: peroxisome assembly factor 2-like [K13339; EC 3.6.4.-]
- 100901791: peroxisomal targeting signal 2 receptor [K13341]
- Pex13 (100905125): probable peroxisomal membrane protein PEX13 [K13344]
- Pex12 (100907301): peroxisome assembly protein 12 [K13345]
- 100908970: peroxisome biogenesis factor 10 [K13346; EC 2.3.2.27]
- Pex2 (100897857): peroxisome biogenesis factor 2 [K06664; EC 2.3.2.27, 2.3.2.36]
- 100897781: mpv17-like protein 2 [K13348]
- 100899945: protein Mpv17 isoform X2 [K13348]
- 100900864: mpv17-like protein 2 [K13348]
- 100905089: protein Mpv17 [K13348]
- 100899995: mpv17-like protein [K13349]
- 100905624: mpv17-like protein [K13349]
- 100902381: peroxisomal membrane protein 11C [K13353]
- PMP34 (100909055): peroxisomal membrane protein PMP34 [K13354]
- Hacl (100905806): 2-hydroxyacyl-CoA lyase 1 [K12261; EC 4.1.2.63]
- Amacr (100906392): alpha-methylacyl-CoA racemase [K01796; EC 5.1.99.4]
- 100899934: phytanoyl-CoA dioxygenase, peroxisomal [K00477; EC 1.14.11.18]
- 100903953: phytanoyl-CoA dioxygenase, peroxisomal [K00477; EC 1.14.11.18]
- 100899676: peroxisomal acyl-coenzyme A oxidase 1 [K00232; EC 1.3.3.6]
- 100903631: peroxisomal acyl-coenzyme A oxidase 3 [K00232; EC 1.3.3.6]
- Mfe2 (100897988): peroxisomal multifunctional enzyme type 2 [K12405; EC 1.1.1.-, 4.2.1.107, 4.2.1.119]
- 100906287: non-specific lipid-transfer protein isoform X1 [K08764; EC 2.3.1.176]
- 100902449: delta(3,5)-Delta(2,4)-dienoyl-CoA isomerase, mitochondrial [K12663; EC 5.3.3.21]
- Abcd1 (100897497): ATP-binding cassette sub-family D member 1 [K05675; EC 7.6.2.4]
- 100897151: ATP-binding cassette sub-family D member 4-like [K05678; EC 7.6.2.8]
- 100909260: ATP-binding cassette sub-family D member 4-like [K05678; EC 7.6.2.8]
- 100899175: long-chain-fatty-acid--CoA ligase 4 [K01897; EC 6.2.1.3]
- 100903791: long-chain-fatty-acid--CoA ligase 4 [K01897; EC 6.2.1.3]
- 100904759: long-chain-fatty-acid--CoA ligase 5 [K01897; EC 6.2.1.3]
- 100906654: long-chain-fatty-acid--CoA ligase 4 [K01897; EC 6.2.1.3]
- 100906696: long-chain-fatty-acid--CoA ligase 1 [K01897; EC 6.2.1.3]
- 100906801: long-chain-fatty-acid--CoA ligase 4 [K01897; EC 6.2.1.3]
- 100906947: long-chain-fatty-acid--CoA ligase 3 [K01897; EC 6.2.1.3]
- 100907567: long-chain-fatty-acid--CoA ligase 5 [K01897; EC 6.2.1.3]
- 100908059: long-chain-fatty-acid--CoA ligase 4 [K01897; EC 6.2.1.3]
- 100908423: long-chain-fatty-acid--CoA ligase 4 [K01897; EC 6.2.1.3]
- 100900557: enoyl-CoA delta isomerase 2, mitochondrial [K13239; EC 5.3.3.8]
- 100907613: nucleoside diphosphate-linked moiety X motif 19 [K13355; EC 3.6.1.77]
- 100907689: nucleoside diphosphate-linked moiety X motif 19 [K13355; EC 3.6.1.77]
- 100906437: carnitine O-acetyltransferase [K00624; EC 2.3.1.7]
- CROT (100906411): peroxisomal carnitine O-octanoyltransferase [K05940; EC 2.3.1.137]
- 100900381: malonyl-CoA decarboxylase, mitochondrial [K01578; EC 4.1.1.9]
- 100898883: LOW QUALITY PROTEIN: putative fatty acyl-CoA reductase CG5065 [K13356; EC 1.2.1.84]
- 100898943: putative fatty acyl-CoA reductase CG5065 [K13356; EC 1.2.1.84]
- 100899029: putative fatty acyl-CoA reductase CG5065 [K13356; EC 1.2.1.84]
- 100899314: putative fatty acyl-CoA reductase CG5065 [K13356; EC 1.2.1.84]
- 100899456: LOW QUALITY PROTEIN: putative fatty acyl-CoA reductase CG5065 [K13356; EC 1.2.1.84]
- 100899656: fatty acyl-CoA reductase 1-like [K13356; EC 1.2.1.84]
- 100900035: fatty acyl-CoA reductase 1-like [K13356; EC 1.2.1.84]
- 100901698: putative fatty acyl-CoA reductase CG5065 [K13356; EC 1.2.1.84]
- 100902020: fatty acyl-CoA reductase 1 [K13356; EC 1.2.1.84]
- 100902818: putative fatty acyl-CoA reductase CG5065 [K13356; EC 1.2.1.84]
- 100908189: putative fatty acyl-CoA reductase CG5065 [K13356; EC 1.2.1.84]
- 100908657: fatty acyl-CoA reductase 1 [K13356; EC 1.2.1.84]
- 100908925: fatty acyl-CoA reductase 1 [K13356; EC 1.2.1.84]
- Mvk (100905832): mevalonate kinase [K00869; EC 2.7.1.36]
- 100901979: phosphomevalonate kinase [K13273; EC 2.7.4.2]
- Daao1 (100902911): D-aspartate oxidase [K00272; EC 1.4.3.1]
- Idh (100901795): isocitrate dehydrogenase [NADP] cytoplasmic [K00031; EC 1.1.1.42]
- 100907736: isocitrate dehydrogenase [NADP], mitochondrial [K00031; EC 1.1.1.42]
- Hmgcl (100908280): hydroxymethylglutaryl-CoA lyase, mitochondrial [K01640; EC 4.1.3.4]
- 100908667: hydroxymethylglutaryl-CoA lyase, mitochondrial [K01640; EC 4.1.3.4]
- Hao (100901453): hydroxyacid oxidase 1 [K11517; EC 1.1.3.15]
- Cat (100908415): catalase isoform X1 [K03781; EC 1.11.1.6]
- 100898072: superoxide dismutase [Cu-Zn] 4 [K04565; EC 1.15.1.1]
- 100900536: superoxide dismutase [Cu-Zn] [K04565; EC 1.15.1.1]
- Sod1 (100903195): superoxide dismutase [Cu-Zn] [K04565; EC 1.15.1.1]
- Sod2 (100902211): superoxide dismutase [Mn], mitochondrial [K04564; EC 1.15.1.1]
- 100902521: peroxiredoxin-2 isoform X1 [K13279; EC 1.11.1.24]
- 100902661: peroxiredoxin-1-like [K13279; EC 1.11.1.24]
- 100899773: glutathione S-transferase kappa 1 [K13299; EC 2.5.1.18]
- 100907064: glutathione S-transferase kappa 1 [K13299; EC 2.5.1.18]
- Dhrs4 (100907230): dehydrogenase/reductase SDR family member 4 [K11147; EC 1.1.-.-]
- Pex14 (100909231)
